phosphatidylglycerol biosynthesis II (non-plastidic)

Organism: Phyllostachys edulis
Source: MosobambooCyc enzyme list, placed on PMN pathways by enzyme name (computationally predicted pathway/genome database)

Steps:
[CDP-diacylglycerol biosynthesis I]
1. glycerone phosphate + NAD(P)H + H+ => sn-glycerol 3-phosphate + NAD(P)+ (EC 1.1.1.94; GLYC3PDEHYDROGBIOSYN-RXN)
   no enzyme is linked to this step in the database
2. an acyl-CoA + sn-glycerol 3-phosphate => a 2-lysophosphatidate + coenzyme A (EC 2.3.1.15; RXN-1381)
   enzyme: acyl-CoA:sn-glycerol-3-phosphate 1-O-acyltransferase, encoded by PH02Gene27248, PH02Gene37836, PH02Gene40670, PH02Gene07711, PH02Gene14414, PH02Gene29237, PH02Gene48935, PH02Gene18306, PH02Gene31123, PH02Gene38993, PH02Gene10134, PH02Gene39638, PH02Gene12541, PH02Gene43261, PH02Gene43263, PH02Gene43266, PH02Gene23063, PH02Gene07405, PH02Gene12369, PH02Gene38850, PH02Gene03950, PH02Gene19433, PH02Gene20869, PH02Gene33911, PH02Gene39728, PH02Gene35866, PH02Gene41185, PH02Gene16754, PH02Gene50809, PH02Gene50961, PH02Gene11382, PH02Gene38766, PH02Gene38767, PH02Gene29747, PH02Gene44403, PH02Gene47331, PH02Gene48237, PH02Gene39283
3. an acyl-CoA + a 2-lysophosphatidate => a phosphatidate + coenzyme A (EC 2.3.1.51; RXN-1623)
   enzyme: acyl-CoA:1-acyl-sn-glycerol-3-phosphate 2-O-acyltransferase, encoded by PH02Gene35194, PH02Gene23092, PH02Gene47556, PH02Gene35986, PH02Gene17835, PH02Gene34638, PH02Gene42095
4. CTP + a phosphatidate + H+ => a CDP-diacylglycerol + diphosphate (EC 2.7.7.41; CDPDIGLYSYN-RXN)
   enzyme: CTP:phosphatidate cytidyltransferase, encoded by PH02Gene00800, PH02Gene14612, PH02Gene10240, PH02Gene29848, PH02Gene06381, PH02Gene17586
5. a CDP-diacylglycerol + sn-glycerol 3-phosphate => CMP + a phosphatidylglycerophosphate + H+ (EC 2.7.8.5; PHOSPHAGLYPSYN-RXN)
   enzyme: phosphatidylglycerophosphate synthase, encoded by PH02Gene25950
6. a phosphatidylglycerophosphate + H2O => a phosphatidylglycerol + phosphate (EC 3.1.3.27; PGPPHOSPHA-RXN)
   enzyme: phosphatidylglycerophosphatase, encoded by PH02Gene28630

Genes (53): PH02Gene27248, PH02Gene37836, PH02Gene40670, PH02Gene07711, PH02Gene14414, PH02Gene29237, PH02Gene48935, PH02Gene18306, PH02Gene31123, PH02Gene38993, PH02Gene10134, PH02Gene39638, PH02Gene12541, PH02Gene43261, PH02Gene43263, PH02Gene43266, PH02Gene23063, PH02Gene07405, PH02Gene12369, PH02Gene38850, PH02Gene03950, PH02Gene19433, PH02Gene20869, PH02Gene33911, PH02Gene39728, PH02Gene35866, PH02Gene41185, PH02Gene16754, PH02Gene50809, PH02Gene50961, PH02Gene11382, PH02Gene38766, PH02Gene38767, PH02Gene29747, PH02Gene44403, PH02Gene47331, PH02Gene48237, PH02Gene39283, PH02Gene35194, PH02Gene23092, PH02Gene47556, PH02Gene35986, PH02Gene17835, PH02Gene34638, PH02Gene42095, PH02Gene00800, PH02Gene14612, PH02Gene10240, PH02Gene29848, PH02Gene06381, PH02Gene17586, PH02Gene25950, PH02Gene28630

Identifier: PWY4FS-8
Pathway class: Phosphatidylglycerol Biosynthesis
Sub-pathways: CDP-diacylglycerol biosynthesis I
Evidence in the reference record: computational

Summary (from the reference record of this pathway):
The biosynthesis of phosphatidylglycerol occurs at three subcellular locations, chloroplast, mitochondrion and ER. The chloroplastidic pathway (phosphatidylglycerol biosynthesis I (plastidic)) utilizes acyl-ACP as the acyl-donor [PMID 16774646], whereas the non-chloroplastidic pathway (depicted here) uses acyl-CoA as the acyl-donor.
